Organism: Eoetvoesiella caeni. Proteins placed by automatic annotation (unreviewed entries).

Sub-pathway: precorrin-2 from uroporphyrinogen III
Step 1 of 1: uroporphyrinogen-III C-methyltransferase (EC 2.1.1.107); precorrin-2 dehydrogenase (EC 1.3.1.76); sirohydrochlorin ferrochelatase (EC 4.99.1.4). Genes: cysG (DFR37_106228, A0A366HBD9)
  uroporphyrinogen III + 2 S-adenosyl-L-methionine = precorrin-2 + 2 S-adenosyl-L-homocysteine + H(+) [RHEA:32459]
  precorrin-2 + NAD(+) = sirohydrochlorin + NADH + 2 H(+) [RHEA:15613]
  siroheme + 2 H(+) = sirohydrochlorin + Fe(2+) [RHEA:24360]

Pathway: adenosylcobalamin biosynthesis (cofactor biosynthesis) in Eoetvoesiella caeni.
